A KEGG organism pathway
Organism: Chlorobium chlorochromatii (Prokaryotes > Bacteria > Chlorobiota > Chlorobium)
Genes are placed on KEGG's reference pathway by orthology. The organism may not use every step.

Reaction sequence 1 (genes listed for only part of it)
1) Pyruvate + Thiamin diphosphate => 2-(alpha-Hydroxyethyl)thiamine diphosphate. Reaction R00014. No gene is listed for this step.
2) 2-(alpha-Hydroxyethyl)thiamine diphosphate + Enzyme N6-(lipoyl)lysine => [Dihydrolipoyllysine-residue acetyltransferase] S-acetyldihydrolipoyllysine + Thiamin diphosphate. Reaction R03270. No gene is listed for this step.
3) [Dihydrolipoyllysine-residue acetyltransferase] S-acetyldihydrolipoyllysine <=> Acetyl-CoA + Enzyme N6-(dihydrolipoyl)lysine. Reaction R02569. No gene is listed for this step.
  Alternative to steps 1-3: Pyruvate => Acetyl-CoA. Pyruvate + CoA + NAD+ <=> Acetyl-CoA + CO2 + NADH + H+ (R00209, EC 1.2.1.104). Catalysed by dihydrolipoyl dehydrogenase: Cag_1276. Alternatively: 2 Reduced ferredoxin + Acetyl-CoA + CO2 + 2 H+ <=> 2 Oxidized ferredoxin + Pyruvate + CoA (R01196, EC 1.2.7.1, 1.2.7.11). Catalysed by 2-oxoglutarate/2-oxoacid ferredoxin oxidoreductase subunit alpha: Cag_0366; 2-oxoglutarate/2-oxoacid ferredoxin oxidoreductase subunit beta: Cag_0365; pyruvate-ferredoxin/flavodoxin oxidoreductase: Cag_1730. Alternatively: Pyruvate + CoA + Oxidized flavodoxin <=> Acetyl-CoA + CO2 + Reduced flavodoxin (R10866, EC 1.2.8.1). Catalysed by pyruvate-ferredoxin/flavodoxin oxidoreductase: Cag_1730.
4) Enzyme N6-(dihydrolipoyl)lysine <=> Enzyme N6-(lipoyl)lysine. Enzyme N6-(dihydrolipoyl)lysine + NAD+ <=> Enzyme N6-(lipoyl)lysine + NADH + H+ (R07618, EC 1.8.1.4). Catalysed by dihydrolipoyl dehydrogenase: Cag_1276.

Further reactions
  Pyruvate <=> Phosphoenolpyruvate. ATP + Pyruvate + Orthophosphate <=> AMP + Phosphoenolpyruvate + Diphosphate (R00206, EC 2.7.9.1). Catalysed by pyruvate, orthophosphate dikinase: Cag_0155.
  Oxaloacetate <=> (S)-Malate. (S)-Malate + NAD+ <=> Oxaloacetate + NADH + H+ (R00342, EC 1.1.1.37). Catalysed by malate dehydrogenase: Cag_0862.
  Acetate <=> Acetyl adenylate. ATP + Acetate <=> Diphosphate + Acetyl adenylate (R00316, EC 6.2.1.1). Catalysed by acetyl-CoA synthetase: Cag_1685.
  Acetyl adenylate <=> Acetyl-CoA. Acetyl adenylate + CoA <=> AMP + Acetyl-CoA (R00236, EC 6.2.1.1). Catalysed by acetyl-CoA synthetase: Cag_1685.
  Acetyl-CoA => (R)-2-Hydroxybutane-1,2,4-tricarboxylate. Acetyl-CoA + H2O + 2-Oxoglutarate <=> (R)-2-Hydroxybutane-1,2,4-tricarboxylate + CoA (R00271, EC 2.3.3.14). Catalysed by homocitrate synthase NifV: Cag_1229.
  Pyruvate => Oxaloacetate. ATP + Pyruvate + HCO3- <=> ADP + Orthophosphate + Oxaloacetate (R00344, EC 6.4.1.1). Catalysed by pyruvate carboxylase subunit B: Cag_0859.
  Acetyl-CoA => Malonyl-CoA. ATP + Acetyl-CoA + HCO3- <=> ADP + Orthophosphate + Malonyl-CoA (R00742, EC 6.4.1.2). Catalysed by acetyl-CoA carboxylase, biotin carboxylase subunit: Cag_0359; acetyl-CoA carboxylase carboxyl transferase subunit alpha: Cag_0363; acetyl-CoA carboxylase carboxyl transferase subunit beta: Cag_0289; acetyl-CoA carboxylase biotin carboxyl carrier protein: Cag_0360.
  Acetyl-CoA => alpha-Isopropylmalate. alpha-Isopropylmalate + CoA <=> Acetyl-CoA + 3-Methyl-2-oxobutanoic acid + H2O (R01213, EC 2.3.3.13). Catalysed by 2-isopropylmalate synthase: Cag_1898, Cag_1673.
  (R)-Lactate => Pyruvate. (R)-Lactate + 2 Ferricytochrome c <=> Pyruvate + 2 Ferrocytochrome c + 2 H+ (R00197, EC 1.1.2.4). Catalysed by D-lactate dehydrogenase (cytochrome): Cag_1163.
  Oxaloacetate <=> Phosphoenolpyruvate. GTP + Oxaloacetate <=> GDP + Phosphoenolpyruvate + CO2 (R00431, EC 4.1.1.32). Catalysed by phosphoenolpyruvate carboxykinase (GTP): Cag_2012.
  Oxaloacetate <=> Phosphoenolpyruvate. ITP + Oxaloacetate <=> IDP + Phosphoenolpyruvate + CO2 (R00726, EC 4.1.1.32). Catalysed by phosphoenolpyruvate carboxykinase (GTP): Cag_2012.
  (S)-Malate <=> Fumarate. (S)-Malate <=> Fumarate + H2O (R01082, EC 4.2.1.2). Catalysed by fumarate hydratase, class I: Cag_0860.
  Acetaldehyde <=> Acetate. Acetaldehyde + NAD+ + H2O <=> Acetate + NADH + H+ (R00710, EC 1.2.1.3). Catalysed by aldehyde dehydrogenase (NAD+): Cag_1754.

Compounds on the reference map, across all species
Pyruvate; Acetyl-CoA; Acetate; Oxaloacetate; Succinate; Formate; Thiamin diphosphate; Phosphoenolpyruvate; Malonyl-CoA; Acetaldehyde; Fumarate; (S)-Malate; (S)-Lactate; Acetyl phosphate; (R)-Lactate; Acetoacetyl-CoA; (S)-Lactaldehyde; Ethanol; Methylglyoxal; (R)-Lactaldehyde; (R)-2-Hydroxybutane-1,2,4-tricarboxylate; (R)-2-Ethylmalate; alpha-Isopropylmalate; Acetylenedicarboxylate; (R)-S-Lactoylglutathione; 2-Hydroxyethylenedicarboxylate; 2-(alpha-Hydroxyethyl)thiamine diphosphate; Acetyl adenylate; 2-Propylmalate; Enzyme N6-(lipoyl)lysine; Enzyme N6-(dihydrolipoyl)lysine; [Dihydrolipoyllysine-residue acetyltransferase] S-acetyldihydrolipoyllysine

This pathway is Pyruvate metabolism - Chlorobium chlorochromatii.
KEGG pathway cch00620
Class: Metabolism > Carbohydrate metabolism

Modules complete in this genome
  Pyruvate oxidation, pyruvate => acetyl-CoA (M00307)

Related pathways
  Glycolysis / Gluconeogenesis; Citrate cycle (TCA cycle); Fatty acid biosynthesis; Alanine, aspartate and glutamate metabolism; Glycine, serine and threonine metabolism; Valine, leucine and isoleucine biosynthesis; Lysine biosynthesis; Glyoxylate and dicarboxylate metabolism; Propanoate metabolism; Butanoate metabolism; Nicotinate and nicotinamide metabolism
